AMP biosynthesis via de novo pathway in Candidatus Phaeomarinibacter ectocarpi

Class: Purine metabolism. Proteins placed by automatic annotation (unreviewed entries).

Sub-pathway: AMP from IMP
Step 1 of 2: adenylosuccinate synthase (EC 6.3.4.4). Genes: purA (BN1012_Phect674, X5M724)
  IMP + L-aspartate + GTP = N(6)-(1,2-dicarboxyethyl)-AMP + GDP + phosphate + 2 H(+) [RHEA:15753]
Step 2 of 2: adenylosuccinate lyase (EC 4.3.2.2). Genes: BN1012_Phect251 (X5MKD1)
  N(6)-(1,2-dicarboxyethyl)-AMP = fumarate + AMP [RHEA:16853]
  (2S)-2-[5-amino-1-(5-phospho-beta-D-ribosyl)imidazole-4-carboxamido]succinate = 5-amino-1-(5-phospho-beta-D-ribosyl)imidazole-4-carboxamide + fumarate [RHEA:23920]
